Regulon: Kalax.0327s0019 targets (part 2 of 2)
Species: Kalanchoe marnieriana
Database: PlantRegMap
Method: promoter scan with the factor's binding motif, no further support

Genes with the motif in their promoter, continued:
Kalax.0250s0035, Kalax.0250s0037, Kalax.0252s0009, Kalax.0252s0017, Kalax.0252s0036, Kalax.0252s0039, Kalax.0254s0001, Kalax.0254s0009, Kalax.0254s0014, Kalax.0255s0017, Kalax.0256s0010, Kalax.0256s0014, Kalax.0256s0019, Kalax.0256s0020, Kalax.0256s0022, Kalax.0256s0027, Kalax.0256s0046, Kalax.0259s0013, Kalax.0259s0014, Kalax.0259s0042, Kalax.0261s0016, Kalax.0261s0021, Kalax.0261s0022, Kalax.0262s0024, Kalax.0262s0040,
Kalax.0263s0016, Kalax.0263s0020, Kalax.0263s0036, Kalax.0263s0065, Kalax.0263s0068, Kalax.0263s0069, Kalax.0264s0029, Kalax.0265s0014, Kalax.0265s0018, Kalax.0265s0046, Kalax.0266s0034, Kalax.0267s0007, Kalax.0267s0008, Kalax.0267s0027, Kalax.0267s0040, Kalax.0268s0005, Kalax.0268s0010, Kalax.0268s0025, Kalax.0268s0055, Kalax.0269s0021, Kalax.0269s0035, Kalax.0270s0051, Kalax.0271s0027, Kalax.0272s0006, Kalax.0273s0015,
Kalax.0273s0016, Kalax.0273s0053, Kalax.0274s0006, Kalax.0274s0013, Kalax.0274s0031, Kalax.0274s0033, Kalax.0274s0039, Kalax.0275s0028, Kalax.0275s0050, Kalax.0276s0042, Kalax.0277s0043, Kalax.0277s0053, Kalax.0277s0064, Kalax.0278s0025, Kalax.0278s0041, Kalax.0278s0042, Kalax.0278s0046, Kalax.0279s0015, Kalax.0279s0031, Kalax.0279s0036, Kalax.0280s0011, Kalax.0280s0030, Kalax.0280s0040, Kalax.0281s0014, Kalax.0282s0004,
Kalax.0283s0050, Kalax.0283s0055, Kalax.0284s0016, Kalax.0284s0023, Kalax.0285s0018, Kalax.0286s0041, Kalax.0287s0038, Kalax.0288s0021, Kalax.0288s0024, Kalax.0289s0003, Kalax.0289s0034, Kalax.0290s0020, Kalax.0291s0015, Kalax.0291s0017, Kalax.0292s0019, Kalax.0295s0031, Kalax.0296s0005, Kalax.0296s0010, Kalax.0296s0015, Kalax.0297s0008, Kalax.0297s0036, Kalax.0302s0021, Kalax.0302s0048, Kalax.0303s0047, Kalax.0303s0049,
Kalax.0304s0004, Kalax.0305s0001, Kalax.0305s0037, Kalax.0305s0042, Kalax.0306s0006, Kalax.0306s0022, Kalax.0309s0010, Kalax.0309s0014, Kalax.0309s0043, Kalax.0310s0001, Kalax.0310s0008, Kalax.0310s0060, Kalax.0312s0016, Kalax.0312s0032, Kalax.0313s0024, Kalax.0314s0013, Kalax.0315s0004, Kalax.0315s0016, Kalax.0315s0029, Kalax.0316s0018, Kalax.0316s0025, Kalax.0316s0030, Kalax.0319s0022, Kalax.0319s0049, Kalax.0320s0021,
Kalax.0321s0035, Kalax.0321s0038, Kalax.0321s0044, Kalax.0323s0011, Kalax.0324s0002, Kalax.0324s0010, Kalax.0325s0017, Kalax.0327s0019, Kalax.0327s0053, Kalax.0328s0012, Kalax.0328s0043, Kalax.0328s0048, Kalax.0329s0002, Kalax.0329s0028, Kalax.0329s0034, Kalax.0329s0054, Kalax.0330s0013, Kalax.0330s0018, Kalax.0330s0021, Kalax.0331s0023, Kalax.0332s0018, Kalax.0332s0032, Kalax.0333s0011, Kalax.0333s0022, Kalax.0334s0007,
Kalax.0335s0012, Kalax.0335s0036, Kalax.0335s0047, Kalax.0336s0012, Kalax.0336s0022, Kalax.0337s0027, Kalax.0339s0018, Kalax.0339s0023, Kalax.0339s0026, Kalax.0340s0025, Kalax.0341s0009, Kalax.0341s0033, Kalax.0341s0045, Kalax.0341s0053, Kalax.0342s0014, Kalax.0342s0025, Kalax.0344s0012, Kalax.0345s0001, Kalax.0345s0015, Kalax.0345s0016, Kalax.0345s0017, Kalax.0345s0038, Kalax.0346s0002, Kalax.0346s0003, Kalax.0346s0014,
Kalax.0346s0021, Kalax.0349s0006, Kalax.0349s0007, Kalax.0351s0008, Kalax.0351s0012, Kalax.0351s0017, Kalax.0351s0056, Kalax.0351s0059, Kalax.0352s0045, Kalax.0352s0057, Kalax.0354s0008, Kalax.0354s0045, Kalax.0355s0014, Kalax.0356s0003, Kalax.0356s0035, Kalax.0356s0036, Kalax.0358s0007, Kalax.0358s0034, Kalax.0359s0031, Kalax.0360s0002, Kalax.0361s0017, Kalax.0361s0024, Kalax.0362s0016, Kalax.0363s0005, Kalax.0363s0021,
Kalax.0364s0003, Kalax.0365s0005, Kalax.0365s0020, Kalax.0366s0002, Kalax.0366s0035, Kalax.0367s0007, Kalax.0368s0033, Kalax.0369s0030, Kalax.0370s0001, Kalax.0370s0005, Kalax.0371s0021, Kalax.0371s0023, Kalax.0371s0061, Kalax.0372s0018, Kalax.0373s0025, Kalax.0373s0027, Kalax.0375s0016, Kalax.0375s0020, Kalax.0375s0031, Kalax.0375s0034, Kalax.0375s0049, Kalax.0375s0052, Kalax.0378s0010, Kalax.0379s0004, Kalax.0379s0016,
Kalax.0380s0014, Kalax.0380s0025, Kalax.0380s0026, Kalax.0381s0011, Kalax.0382s0024, Kalax.0382s0032, Kalax.0384s0007, Kalax.0384s0009, Kalax.0384s0026, Kalax.0384s0036, Kalax.0385s0020, Kalax.0385s0030, Kalax.0385s0032, Kalax.0387s0049, Kalax.0388s0044, Kalax.0390s0008, Kalax.0390s0011, Kalax.0390s0026, Kalax.0392s0014, Kalax.0393s0020, Kalax.0394s0005, Kalax.0394s0043, Kalax.0394s0051, Kalax.0395s0012, Kalax.0395s0015,
Kalax.0396s0003, Kalax.0396s0046, Kalax.0398s0016, Kalax.0399s0012, Kalax.0400s0005, Kalax.0400s0024, Kalax.0404s0016, Kalax.0407s0004, Kalax.0407s0013, Kalax.0407s0028, Kalax.0407s0030, Kalax.0408s0010, Kalax.0408s0022, Kalax.0408s0032, Kalax.0409s0020, Kalax.0410s0006, Kalax.0410s0007, Kalax.0410s0033, Kalax.0410s0040, Kalax.0411s0019, Kalax.0413s0020, Kalax.0415s0009, Kalax.0415s0025, Kalax.0416s0027, Kalax.0417s0031,
Kalax.0418s0003, Kalax.0418s0006, Kalax.0418s0023, Kalax.0418s0024, Kalax.0418s0034, Kalax.0419s0028, Kalax.0420s0011, Kalax.0420s0021, Kalax.0420s0041, Kalax.0420s0046, Kalax.0421s0008, Kalax.0421s0021, Kalax.0421s0045, Kalax.0421s0047, Kalax.0421s0050, Kalax.0423s0002, Kalax.0425s0023, Kalax.0425s0031, Kalax.0425s0035, Kalax.0426s0011, Kalax.0426s0027, Kalax.0428s0026, Kalax.0429s0025, Kalax.0429s0026, Kalax.0431s0015,
Kalax.0432s0011, Kalax.0432s0030, Kalax.0433s0005, Kalax.0433s0025, Kalax.0435s0022, Kalax.0435s0030, Kalax.0436s0008, Kalax.0436s0013, Kalax.0437s0037, Kalax.0437s0042, Kalax.0438s0027, Kalax.0438s0031, Kalax.0439s0047, Kalax.0440s0010, Kalax.0440s0022, Kalax.0440s0031, Kalax.0444s0018, Kalax.0444s0025, Kalax.0446s0021, Kalax.0446s0023, Kalax.0446s0035, Kalax.0447s0017, Kalax.0448s0034, Kalax.0448s0035, Kalax.0449s0010,
Kalax.0449s0013, Kalax.0449s0029, Kalax.0451s0010, Kalax.0451s0011, Kalax.0451s0037, Kalax.0451s0039, Kalax.0452s0006, Kalax.0456s0013, Kalax.0456s0025, Kalax.0457s0008, Kalax.0457s0031, Kalax.0457s0032, Kalax.0457s0044, Kalax.0457s0045, Kalax.0459s0016, Kalax.0462s0012, Kalax.0463s0032, Kalax.0464s0007, Kalax.0465s0006, Kalax.0466s0003, Kalax.0468s0022, Kalax.0470s0010, Kalax.0470s0032, Kalax.0473s0002, Kalax.0473s0009,
Kalax.0474s0007, Kalax.0474s0011, Kalax.0474s0022, Kalax.0475s0016, Kalax.0477s0005, Kalax.0477s0007, Kalax.0477s0017, Kalax.0479s0007, Kalax.0480s0002, Kalax.0480s0005, Kalax.0483s0007, Kalax.0484s0007, Kalax.0485s0005, Kalax.0485s0008, Kalax.0485s0040, Kalax.0486s0014, Kalax.0487s0032, Kalax.0489s0011, Kalax.0490s0013, Kalax.0492s0042, Kalax.0492s0045, Kalax.0493s0002, Kalax.0493s0051, Kalax.0493s0057, Kalax.0493s0058,
Kalax.0494s0011, Kalax.0494s0012, Kalax.0496s0026, Kalax.0497s0002, Kalax.0499s0006, Kalax.0499s0019, Kalax.0500s0021, Kalax.0501s0016, Kalax.0501s0017, Kalax.0501s0018, Kalax.0502s0013, Kalax.0502s0022, Kalax.0503s0014, Kalax.0503s0015, Kalax.0503s0020, Kalax.0505s0005, Kalax.0506s0005, Kalax.0506s0014, Kalax.0509s0010, Kalax.0509s0014, Kalax.0509s0015, Kalax.0512s0033, Kalax.0514s0002, Kalax.0516s0011, Kalax.0516s0021,
Kalax.0516s0027, Kalax.0518s0017, Kalax.0521s0018, Kalax.0522s0012, Kalax.0522s0027, Kalax.0523s0018, Kalax.0524s0018, Kalax.0527s0001, Kalax.0530s0022, Kalax.0530s0023, Kalax.0530s0036, Kalax.0534s0018, Kalax.0535s0017, Kalax.0536s0018, Kalax.0536s0033, Kalax.0537s0012, Kalax.0537s0020, Kalax.0539s0004, Kalax.0539s0009, Kalax.0539s0019, Kalax.0539s0025, Kalax.0540s0012, Kalax.0542s0009, Kalax.0543s0010, Kalax.0543s0017,
Kalax.0543s0031, Kalax.0543s0038, Kalax.0544s0045, Kalax.0545s0006, Kalax.0545s0009, Kalax.0545s0026, Kalax.0545s0034, Kalax.0548s0010, Kalax.0549s0013, Kalax.0550s0007, Kalax.0551s0012, Kalax.0554s0008, Kalax.0554s0030, Kalax.0555s0016, Kalax.0555s0023, Kalax.0555s0029, Kalax.0556s0024, Kalax.0558s0002, Kalax.0558s0003, Kalax.0558s0006, Kalax.0558s0007, Kalax.0559s0003, Kalax.0560s0007, Kalax.0562s0015, Kalax.0563s0013,
Kalax.0563s0016, Kalax.0563s0017, Kalax.0563s0022, Kalax.0566s0029, Kalax.0566s0038, Kalax.0568s0007, Kalax.0568s0025, Kalax.0568s0027, Kalax.0572s0008, Kalax.0572s0021, Kalax.0574s0018, Kalax.0574s0026, Kalax.0575s0001, Kalax.0575s0005, Kalax.0576s0008, Kalax.0578s0006, Kalax.0578s0010, Kalax.0579s0001, Kalax.0579s0017, Kalax.0580s0022, Kalax.0580s0024, Kalax.0581s0011, Kalax.0582s0007, Kalax.0582s0021, Kalax.0586s0002,
Kalax.0586s0007, Kalax.0586s0020, Kalax.0588s0010, Kalax.0588s0013, Kalax.0589s0020, Kalax.0590s0006, Kalax.0590s0013, Kalax.0591s0002, Kalax.0591s0022, Kalax.0591s0026, Kalax.0591s0031, Kalax.0592s0003, Kalax.0593s0031, Kalax.0594s0018, Kalax.0596s0013, Kalax.0596s0014, Kalax.0596s0015, Kalax.0596s0016, Kalax.0598s0016, Kalax.0598s0017, Kalax.0599s0010, Kalax.0599s0012, Kalax.0600s0013, Kalax.0601s0019, Kalax.0603s0014,
Kalax.0605s0007, Kalax.0605s0008, Kalax.0605s0011, Kalax.0605s0031, Kalax.0608s0028, Kalax.0610s0010, Kalax.0614s0015, Kalax.0616s0005, Kalax.0616s0012, Kalax.0616s0024, Kalax.0621s0021, Kalax.0621s0024, Kalax.0622s0010, Kalax.0624s0012, Kalax.0625s0013, Kalax.0626s0020, Kalax.0630s0010, Kalax.0631s0015, Kalax.0631s0019, Kalax.0633s0002, Kalax.0633s0008, Kalax.0633s0009, Kalax.0638s0005, Kalax.0643s0026, Kalax.0643s0030,
Kalax.0646s0010, Kalax.0646s0020, Kalax.0647s0021, Kalax.0647s0024, Kalax.0648s0009, Kalax.0650s0005, Kalax.0651s0002, Kalax.0653s0004, Kalax.0653s0027, Kalax.0654s0007, Kalax.0654s0022, Kalax.0656s0006, Kalax.0657s0006, Kalax.0658s0012, Kalax.0658s0021, Kalax.0658s0027, Kalax.0660s0025, Kalax.0662s0013, Kalax.0662s0018, Kalax.0664s0011, Kalax.0666s0007, Kalax.0667s0021, Kalax.0668s0008, Kalax.0668s0012, Kalax.0669s0001,
Kalax.0669s0019, Kalax.0669s0024, Kalax.0670s0008, Kalax.0671s0001, Kalax.0672s0020, Kalax.0674s0019, Kalax.0674s0026, Kalax.0675s0008, Kalax.0677s0008, Kalax.0677s0010, Kalax.0677s0020, Kalax.0677s0021, Kalax.0678s0001, Kalax.0678s0014, Kalax.0681s0006, Kalax.0684s0008, Kalax.0685s0007, Kalax.0685s0021, Kalax.0685s0022, Kalax.0687s0009, Kalax.0687s0015, Kalax.0687s0022, Kalax.0688s0019, Kalax.0692s0006, Kalax.0693s0020,
Kalax.0694s0004, Kalax.0698s0021, Kalax.0700s0003, Kalax.0703s0008, Kalax.0703s0017, Kalax.0704s0005, Kalax.0704s0020, Kalax.0706s0012, Kalax.0706s0015, Kalax.0710s0016, Kalax.0712s0003, Kalax.0717s0001, Kalax.0717s0008, Kalax.0718s0013, Kalax.0720s0002, Kalax.0720s0017, Kalax.0720s0020, Kalax.0720s0022, Kalax.0721s0015, Kalax.0722s0007, Kalax.0722s0013, Kalax.0724s0019, Kalax.0726s0019, Kalax.0729s0004, Kalax.0731s0019,
Kalax.0732s0005, Kalax.0733s0020, Kalax.0735s0009, Kalax.0736s0014, Kalax.0738s0004, Kalax.0738s0013, Kalax.0739s0019, Kalax.0741s0015, Kalax.0741s0017, Kalax.0741s0019, Kalax.0746s0011, Kalax.0747s0013, Kalax.0747s0014, Kalax.0747s0022, Kalax.0747s0023, Kalax.0748s0002, Kalax.0750s0016, Kalax.0755s0016, Kalax.0756s0008, Kalax.0756s0013, Kalax.0761s0013, Kalax.0762s0009, Kalax.0764s0022, Kalax.0769s0002, Kalax.0772s0005,
Kalax.0773s0009, Kalax.0773s0032, Kalax.0776s0013, Kalax.0776s0021, Kalax.0777s0008, Kalax.0777s0010, Kalax.0778s0003, Kalax.0778s0010, Kalax.0780s0004, Kalax.0780s0005, Kalax.0781s0001, Kalax.0781s0003, Kalax.0781s0019, Kalax.0783s0003, Kalax.0785s0017, Kalax.0788s0002, Kalax.0789s0002, Kalax.0792s0003, Kalax.0793s0002, Kalax.0800s0001, Kalax.0801s0015, Kalax.0802s0012, Kalax.0803s0007, Kalax.0803s0010, Kalax.0803s0014,
Kalax.0807s0006, Kalax.0807s0009, Kalax.0807s0014, Kalax.0809s0013, Kalax.0810s0008, Kalax.0813s0003, Kalax.0813s0009, Kalax.0813s0014, Kalax.0813s0015, Kalax.0814s0007, Kalax.0815s0005, Kalax.0819s0005, Kalax.0820s0013, Kalax.0821s0003, Kalax.0821s0013, Kalax.0821s0018, Kalax.0822s0011, Kalax.0822s0014, Kalax.0824s0012, Kalax.0827s0016, Kalax.0828s0014, Kalax.0828s0020, Kalax.0829s0007, Kalax.0832s0003, Kalax.0832s0005,
Kalax.0833s0013, Kalax.0833s0014, Kalax.0835s0017, Kalax.0835s0019, Kalax.0837s0004, Kalax.0837s0011, Kalax.0839s0015, Kalax.0840s0006, Kalax.0841s0011, Kalax.0842s0008, Kalax.0842s0011, Kalax.0843s0013, Kalax.0843s0017, Kalax.0846s0002, Kalax.0848s0003, Kalax.0851s0009, Kalax.0853s0005, Kalax.0853s0006, Kalax.0854s0007, Kalax.0858s0013, Kalax.0859s0007, Kalax.0862s0013, Kalax.0864s0008, Kalax.0868s0017, Kalax.0869s0006,
Kalax.0870s0004, Kalax.0873s0019, Kalax.0874s0001, Kalax.0877s0001, Kalax.0881s0003, Kalax.0882s0007, Kalax.0884s0018, Kalax.0887s0005, Kalax.0888s0004, Kalax.0889s0001, Kalax.0889s0004, Kalax.0890s0005, Kalax.0891s0009, Kalax.0893s0010, Kalax.0893s0011, Kalax.0896s0008, Kalax.0896s0009, Kalax.0898s0009, Kalax.0904s0015, Kalax.0905s0002, Kalax.0905s0013, Kalax.0910s0011, Kalax.0913s0008, Kalax.0917s0004, Kalax.0918s0008,
Kalax.0920s0007, Kalax.0922s0005, Kalax.0925s0012, Kalax.0928s0001, Kalax.0942s0001, Kalax.0946s0015, Kalax.0946s0016, Kalax.0953s0005, Kalax.0953s0011, Kalax.0957s0006, Kalax.0959s0003, Kalax.0961s0004, Kalax.0962s0013, Kalax.0963s0001, Kalax.0973s0006, Kalax.0975s0010, Kalax.0976s0004, Kalax.0977s0006, Kalax.0977s0010, Kalax.0977s0015, Kalax.0981s0009, Kalax.0982s0001, Kalax.0984s0009, Kalax.0985s0009, Kalax.0991s0001,
Kalax.0993s0002, Kalax.0993s0010, Kalax.0998s0001, Kalax.0998s0008, Kalax.0999s0003, Kalax.1002s0014, Kalax.1003s0005, Kalax.1009s0008, Kalax.1014s0010, Kalax.1016s0006, Kalax.1025s0013, Kalax.1028s0004, Kalax.1030s0013, Kalax.1031s0009, Kalax.1031s0010, Kalax.1038s0003, Kalax.1039s0003, Kalax.1040s0002, Kalax.1040s0007, Kalax.1040s0011, Kalax.1042s0008, Kalax.1045s0008, Kalax.1047s0011, Kalax.1048s0004, Kalax.1048s0008,
Kalax.1058s0007, Kalax.1060s0004, Kalax.1065s0007, Kalax.1068s0008, Kalax.1069s0011, Kalax.1071s0008, Kalax.1073s0007, Kalax.1073s0013, Kalax.1075s0003, Kalax.1079s0002, Kalax.1080s0006, Kalax.1080s0011, Kalax.1081s0001, Kalax.1081s0010, Kalax.1081s0011, Kalax.1083s0005, Kalax.1088s0006, Kalax.1089s0006, Kalax.1090s0009, Kalax.1091s0003, Kalax.1091s0004, Kalax.1091s0006, Kalax.1094s0005, Kalax.1099s0002, Kalax.1099s0006,
Kalax.1103s0001, Kalax.1105s0009, Kalax.1106s0003, Kalax.1107s0012, Kalax.1111s0007, Kalax.1112s0003, Kalax.1114s0005, Kalax.1117s0004, Kalax.1118s0015, Kalax.1119s0002, Kalax.1121s0002, Kalax.1123s0007, Kalax.1124s0005, Kalax.1129s0010, Kalax.1129s0012, Kalax.1131s0003, Kalax.1140s0009, Kalax.1141s0002, Kalax.1144s0005, Kalax.1145s0001, Kalax.1149s0001, Kalax.1151s0003, Kalax.1152s0001, Kalax.1152s0004, Kalax.1155s0003,
Kalax.1156s0007, Kalax.1160s0008, Kalax.1166s0001, Kalax.1172s0003, Kalax.1176s0009, Kalax.1179s0005, Kalax.1182s0003, Kalax.1184s0009, Kalax.1186s0005, Kalax.1191s0010, Kalax.1192s0008, Kalax.1193s0008, Kalax.1199s0005, Kalax.1200s0003, Kalax.1208s0003, Kalax.1208s0007, Kalax.1210s0002, Kalax.1215s0006, Kalax.1216s0002, Kalax.1218s0001, Kalax.1247s0007, Kalax.1250s0002, Kalax.1254s0007, Kalax.1267s0005, Kalax.1275s0007,
Kalax.1278s0004, Kalax.1282s0004, Kalax.1285s0001, Kalax.1285s0004, Kalax.1288s0006, Kalax.1289s0001, Kalax.1296s0004, Kalax.1298s0005, Kalax.1305s0002, Kalax.1312s0004, Kalax.1314s0003, Kalax.1316s0001, Kalax.1319s0006, Kalax.1321s0002, Kalax.1325s0011, Kalax.1341s0004, Kalax.1343s0006, Kalax.1358s0001, Kalax.1359s0002, Kalax.1362s0003, Kalax.1369s0003, Kalax.1370s0002, Kalax.1381s0003, Kalax.1399s0006, Kalax.1401s0006,
Kalax.1417s0002, Kalax.1422s0001, Kalax.1423s0003, Kalax.1423s0005, Kalax.1423s0009, Kalax.1427s0002, Kalax.1430s0007, Kalax.1434s0008, Kalax.1449s0001, Kalax.1457s0008, Kalax.1458s0005, Kalax.1461s0004, Kalax.1465s0004, Kalax.1490s0001, Kalax.1512s0001, Kalax.1513s0003, Kalax.1515s0003, Kalax.1515s0004, Kalax.1523s0001, Kalax.1524s0003, Kalax.1526s0006, Kalax.1528s0005, Kalax.1529s0001, Kalax.1545s0003, Kalax.1554s0001,
Kalax.1560s0002, Kalax.1566s0001, Kalax.1579s0003, Kalax.1589s0003, Kalax.1594s0002, Kalax.1612s0006, Kalax.1687s0004, Kalax.1688s0001, Kalax.1693s0002, Kalax.1698s0004, Kalax.1716s0002, Kalax.1719s0002, Kalax.1762s0003, Kalax.1798s0001, Kalax.1817s0002, Kalax.1898s0001, Kalax.1975s0001, Kalax.1989s0001, Kalax.2308s0001, Kalax.2496s0001, Kalax.2667s0001, Kalax.2779s0001
